UDP-N-acetyl-alpha-D-glucosamine biosynthesis in Limimaricola hongkongensis DSM 17492

Class: Nucleotide-sugar biosynthesis. Proteins placed by automatic annotation (unreviewed entries).

Sub-pathway: UDP-N-acetyl-alpha-D-glucosamine from N-acetyl-alpha-D-glucosamine 1-phosphate
Step 1 of 1: UDP-N-acetylglucosamine diphosphorylase (EC 2.7.7.23); glucosamine-1-phosphate N-acetyltransferase (EC 2.3.1.157). Genes: glmU (Lokhon_02930, A0A017H9T7)
  N-acetyl-alpha-D-glucosamine 1-phosphate + UTP + H(+) = UDP-N-acetyl-alpha-D-glucosamine + diphosphate [RHEA:13509]
  alpha-D-glucosamine 1-phosphate + acetyl-CoA = N-acetyl-alpha-D-glucosamine 1-phosphate + CoA + H(+) [RHEA:13725]
